Pathway: N-Glycan biosynthesis - Kwoniella bestiolae
KEGG pathway kbi00510
Organism: Kwoniella bestiolae (Eukaryotes > Fungi > Basidiomycetes > Tremellomycetes)
The steps and any description are KEGG's general ones. This genome's genes are matched to them by orthology.
Class: Metabolism > Glycan biosynthesis and metabolism

N-glycans or asparagine-linked glycans are major constituents of glycoproteins in eukaryotes. N-glycans are covalently attached to asparagine with the consensus sequence of Asn-X-Ser/Thr by an N-glycosidic bond, GlcNAc b1- Asn. Biosynthesis of N-glycans begins on the cytoplasmic face of the ER membrane with the transferase reaction of UDP-GlcNAc and the lipid-like precursor P-Dol (dolichol phosphate) to generate GlcNAc a1- PP-Dol. After sequential addition of monosaccharides by ALG glycosyltransferases, the N-glycan precursor is attached by the OST (oligosaccharyltransferase) complex to the polypeptide chain that is being synthesized and translocated through the ER membrane. The protein-bound N-glycan precursor is subsequently trimmed, extended, and modified in the ER and Golgi by a complex series of reactions catalyzed by membrane-bound glycosidases and glycosyltransferases. N-glycans thus synthesized are classified into three types: high-mannose type, complex type, and hybrid type. Defects in N-glycan biosynthesis lead to a variety of human diseases known as congenital disorders of glycosylation.

N-glycan precursor biosynthesis (module M00055, partly present):
1) Dolichyl phosphate => N-Acetyl-D-glucosaminyldiphosphodolichol. UDP-N-acetyl-alpha-D-glucosamine + Dolichyl phosphate <=> UMP + N-Acetyl-D-glucosaminyldiphosphodolichol (R05969, EC 2.7.8.15). Catalysed by UDP-N-acetylglucosamine--dolichyl-phosphate N-acetylglucosaminephosphotransferase: I302_103773 (30206876).
2) N-Acetyl-D-glucosaminyldiphosphodolichol => N,N'-Chitobiosyldiphosphodolichol. UDP-N-acetyl-D-glucosamine + N-Acetyl-D-glucosaminyldiphosphodolichol <=> UDP + N,N'-Chitobiosyldiphosphodolichol (R05970, EC 2.4.1.141). Catalysed by beta-1,4-N-acetylglucosaminyltransferase: I302_104728 (30213600); beta-1,4-N-acetylglucosaminyltransferase: I302_107995 (30212039).
3) N,N'-Chitobiosyldiphosphodolichol => (GlcNAc)2 (Man)1 (PP-Dol)1. GDP-D-mannose + N,N'-Chitobiosyldiphosphodolichol <=> GDP + G00003 (R05972, EC 2.4.1.142). Catalysed by beta-1,4-mannosyltransferase: I302_107871 (30210786).
4) (GlcNAc)2 (Man)1 (PP-Dol)1 => (GlcNAc)2 (Man)2 (PP-Dol)1. GDP-D-mannose + G00003 <=> GDP + G00004 (R05973, EC 2.4.1.132). Catalysed by alpha-1,3/alpha-1,6-mannosyltransferase: I302_100524 (30208297).
5) (GlcNAc)2 (Man)2 (PP-Dol)1 => (GlcNAc)2 (Man)3 (PP-Dol)1. GDP-D-mannose + G00004 <=> GDP + G00005 (R06238, EC 2.4.1.257). Catalysed by alpha-1,3/alpha-1,6-mannosyltransferase: I302_100524.
6) (GlcNAc)2 (Man)3 (PP-Dol)1 => (GlcNAc)2 (Man)4 (PP-Dol)1. G00005 + GDP-D-mannose <=> G10526 + GDP (R06127, EC 2.4.1.131). Catalysed by alpha-1,2-mannosyltransferase: I302_100451 (30208224).
7) (GlcNAc)2 (Man)4 (PP-Dol)1 => (GlcNAc)2 (Man)5 (PP-Dol)1. G10526 + GDP-D-mannose <=> G00006 + GDP (R06128, EC 2.4.1.131). Catalysed by alpha-1,2-mannosyltransferase: I302_100451.
8) (GlcNAc)2 (Man)5 (PP-Dol)1 => (GlcNAc)2 (Man)6 (PP-Dol)1. Dolichyl phosphate D-mannose + G00006 <=> Dolichyl phosphate + G10595 (R06258, EC 2.4.1.258). Catalysed by alpha-1,3-mannosyltransferase: I302_106168 (30209690).
9) (GlcNAc)2 (Man)6 (PP-Dol)1 => (GlcNAc)2 (Man)7 (PP-Dol)1. Dolichyl phosphate D-mannose + G10595 <=> Dolichyl phosphate + G10596 (R06259, EC 2.4.1.259). Catalysed by alpha-1,2-mannosyltransferase: I302_101502 (30204585).
10) (GlcNAc)2 (Man)7 (PP-Dol)1 => (GlcNAc)2 (Man)8 (PP-Dol)1. Dolichyl phosphate D-mannose + G10596 <=> Dolichyl phosphate + G10597 (R06260, EC 2.4.1.260). Catalysed by alpha-1,6-mannosyltransferase: I302_104306 (30207412).
11) (GlcNAc)2 (Man)8 (PP-Dol)1 => (GlcNAc)2 (Man)9 (PP-Dol)1. Dolichyl phosphate D-mannose + G10597 <=> Dolichyl phosphate + G00007 (R06261, EC 2.4.1.261). Catalysed by alpha-1,2-mannosyltransferase: I302_101502.
12) From the substrate of step 1: Dolichyl phosphate => Dolichyl beta-D-glucosyl phosphate. Reaction R01005. No gene is listed for this step.
13) Dolichyl beta-D-glucosyl phosphate + (GlcNAc)2 (Man)9 (PP-Dol)1 => (Glc)1 (GlcNAc)2 (Man)9 (PP-Dol)1. Reaction R06262. No gene is listed for this step.
14) (Glc)1 (GlcNAc)2 (Man)9 (PP-Dol)1 => (Glc)2 (GlcNAc)2 (Man)9 (PP-Dol)1. Reaction R06263. No gene is listed for this step.
15) (Glc)2 (GlcNAc)2 (Man)9 (PP-Dol)1 => (Glc)3 (GlcNAc)2 (Man)9 (PP-Dol)1. Reaction R06264. No gene is listed for this step.

N-glycan precursor trimming (module M00073, partly present):
1) (Glc)3 (GlcNAc)2 (Man)9 (Asn)1 => (Glc)2 (GlcNAc)2 (Man)9 (Asn)1. Reaction R05979. No gene is listed for this step.
2) (Glc)2 (GlcNAc)2 (Man)9 (Asn)1 => (Glc)1 (GlcNAc)2 (Man)9 (Asn)1. H2O + G00171 <=> D-Glucose + G00010 (R05980, EC 3.2.1.207). Catalysed by mannosyl-oligosaccharide alpha-1,3-glucosidase: I302_104795 (30213535).
3) (Glc)1 (GlcNAc)2 (Man)9 (Asn)1 => (GlcNAc)2 (Man)9 (Asn)1. H2O + G00010 <=> D-Glucose + G00011 (R05981, EC 3.2.1.207). Catalysed by mannosyl-oligosaccharide alpha-1,3-glucosidase: I302_104795.
4) (GlcNAc)2 (Man)9 (Asn)1 => (GlcNAc)2 (Man)8 (Asn)1. H2O + G00011 <=> D-Mannose + G10694 (R06722, EC 3.2.1.209). Catalysed by endoplasmic reticulum Man9GlcNAc2 1,2-alpha-mannosidase: I302_107808 (30210851).
5) (GlcNAc)2 (Man)8 (Asn)1 => (GlcNAc)2 (Man)5 (Asn)1. G10694 + 3 H2O <=> G00012 + 3 D-Mannose (R12479, EC 3.2.1.113). Catalysed by mannosyl-oligosaccharide alpha-1,2-mannosidase: I302_104707 (30213621).

Further reactions:
(GlcNAc)4 (Man)3 (Asn)1 => (GlcNAc)5 (Man)3 (Asn)1. UDP-N-acetyl-D-glucosamine + G00015 <=> UDP + G00019 (R05986, EC 2.4.1.144). Catalysed by beta-1,4-mannosyl-glycoprotein beta-1,4-N-acetylglucosaminyltransferase: I302_107499 (30211159).
(Glc)3 (GlcNAc)2 (Man)9 (PP-Dol)1 + Protein asparagine => Dolichyl diphosphate + (Glc)3 (GlcNAc)2 (Man)9 (Asn)1. Protein asparagine + G00008 <=> Dolichyl diphosphate + G00009 (R05976, EC 2.4.99.18). Catalysed by dolichyl-diphosphooligosaccharide---protein glycosyltransferase: I302_108413 (30211611); dolichyl-diphosphooligosaccharide---protein glycosyltransferase subunit 1 (ribophorin I): I302_100347 (30208118); dolichyl-diphosphooligosaccharide---protein glycosyltransferase subunit 2 (ribophorin II): I302_104240 (30207348); dolichyl-diphosphooligosaccharide---protein glycosyltransferase subunit DAD1/OST2: I302_103295 (30206393); dolichyl-diphosphooligosaccharide---protein glycosyltransferase subunit 3/6: I302_104717 (30213611); dolichyl-diphosphooligosaccharide---protein glycosyltransferase subunit DDOST/WBP1: I302_104009 (30207113).
GDP-mannose + Dolichyl phosphate => Dolichyl phosphate D-mannose. GDP-mannose + Dolichyl phosphate <=> GDP + Dolichyl phosphate D-mannose (R01009, EC 2.4.1.83). Catalysed by dolichol-phosphate mannosyltransferase: I302_105137 (30212824); dolichol phosphate-mannose biosynthesis regulatory protein: I302_100442 (30208217); dolichol-phosphate mannosyltransferase subunit 3: I302_103334 (30206435).
Dolichyl diphosphate => Dolichyl phosphate. Dolichyl diphosphate + H2O <=> Dolichyl phosphate + Orthophosphate (R01004, EC 3.6.1.43). Catalysed by dolichyldiphosphatase: I302_102377 (30205467).

Interactions and regulation (reference wiring, genes placed by orthology):
I302_107808 is linked to I302_104707 (relation type not given).

Modules complete in this genome:
N-glycosylation by oligosaccharyltransferase (M00072)
